# Phosphotransferase system (PTS) - Pectobacterium parvum
KEGG pathway ppav02060
Organism: Pectobacterium parvum (Prokaryotes > Bacteria > Enterobacteria > Pectobacterium)
The steps and any description are KEGG's general ones. This genome's genes are matched to them by orthology.
Class: Environmental Information Processing > Membrane transport

## Interactions and regulation (reference wiring, genes placed by orthology)
ptsI activates ptsH by phosphorylation.
ptsH activates the complex of crr + ptsG, nagE, the complex of LOZ86_15110 [malX] + crr, LOZ86_19985 [scrA], bglF/LOZ86_19425 [bglF], the complex of ascF + crr, the complex of treB + crr, crr, the complex of LOZ86_04485 [celB] group (LOZ86_04485 [celB], LOZ86_09385 [celB], LOZ86_00065 [celB], LOZ86_00195 [celB]) + LOZ86_04495 [celA]/LOZ86_00060 [celA]/LOZ86_00190 [celA] + LOZ86_04480 [celC]/LOZ86_09380 [celC]/LOZ86_00070 [celC], LOZ86_01200 [mtlA], the complex of LOZ86_09715 [manZ] + LOZ86_09720 [manY] + manX and the complex of LOZ86_17870 [ulaA] + LOZ86_17860 [ulaC] + LOZ86_17865 [ulaB] by phosphorylation.
The complex of crr + ptsG is linked to D-Glucose 6-phosphate (relation type not given).
The complex of LOZ86_09715 [manZ] + LOZ86_09720 [manY] + manX is linked to D-Mannose 6-phosphate (relation type not given).
nagE is linked to N-Acetyl-D-glucosamine 6-phosphate (relation type not given).
The complex of LOZ86_15110 [malX] + crr is linked to Maltose 6'-phosphate/D-Glucose 6-phosphate (relation type not given).
bglF/LOZ86_19425 [bglF] is linked to Arbutin 6-phosphate/Salicin 6-phosphate (relation type not given).
LOZ86_19985 [scrA] is linked to Sucrose 6-phosphate (relation type not given).
The complex of ascF + crr is linked to Arbutin 6-phosphate/Salicin 6-phosphate/6-Phospho-beta-D-glucosyl-(1,4)-D-glucose (relation type not given).
crr is linked to N-Acetylmuramic acid 6-phosphate (relation type not given).
The complex of treB + crr is linked to alpha,alpha'-Trehalose 6-phosphate (relation type not given).
LOZ86_01200 [mtlA] is linked to D-Mannitol 1-phosphate (relation type not given).
The complex of LOZ86_17870 [ulaA] + LOZ86_17860 [ulaC] + LOZ86_17865 [ulaB] is linked to L-Ascorbate 6-phosphate (relation type not given).
The complex of LOZ86_04485 [celB] group + LOZ86_04495 [celA]/LOZ86_00060 [celA]/LOZ86_00190 [celA] + LOZ86_04480 [celC]/LOZ86_09380 [celC]/LOZ86_00070 [celC] is linked to N,N'-Diacetylchitobiose 6'-phosphate/6-Phospho-beta-D-glucosyl-(1,4)-D-glucose (relation type not given).
ptsI activates fruB/ptsH by phosphorylation.
fruB/ptsH activates fruA by phosphorylation.
D-Glucose is linked to the complex of crr + ptsG (relation type not given).
D-Mannose is linked to the complex of LOZ86_09715 [manZ] + LOZ86_09720 [manY] + manX (relation type not given).
fruK is linked to beta-D-Fructose 1,6-bisphosphate (relation type not given).
N-Acetyl-D-glucosamine is linked to nagE (relation type not given).
Maltose/D-Glucose is linked to the complex of LOZ86_15110 [malX] + crr (relation type not given).
ptsP activates npr by phosphorylation.
npr activates ptsN by phosphorylation.
Sucrose is linked to LOZ86_19985 [scrA] (relation type not given).
Arbutin/Salicin is linked to bglF/LOZ86_19425 [bglF] (relation type not given).
Arbutin/Salicin/Cellobiose is linked to the complex of ascF + crr (relation type not given).
Nitrogen is linked to ptsN (relation type not given).
alpha,alpha-Trehalose is linked to the complex of treB + crr (relation type not given).
N-Acetylmuramate is linked to crr (relation type not given).
Mannitol is linked to LOZ86_01200 [mtlA] (relation type not given).
Ascorbate is linked to the complex of LOZ86_17870 [ulaA] + LOZ86_17860 [ulaC] + LOZ86_17865 [ulaB] (relation type not given).
Cellobiose/Chitobiose is linked to the complex of LOZ86_04485 [celB] group + LOZ86_04495 [celA]/LOZ86_00060 [celA]/LOZ86_00190 [celA] + LOZ86_04480 [celC]/LOZ86_09380 [celC]/LOZ86_00070 [celC] (relation type not given).

## Genes
ptsI (LOZ86_05270): phosphoenolpyruvate-protein phosphotransferase PtsI [K08483; EC 2.7.3.9]
ptsH (LOZ86_05275): phosphocarrier protein Hpr [K02784]
crr (LOZ86_05265): PTS glucose transporter subunit IIA [K02777; EC 2.7.1.-]
ptsG (LOZ86_09105): PTS glucose transporter subunit IIBC [K02779; EC 2.7.1.199]
nagE (LOZ86_06595): N-acetylglucosamine-specific PTS transporter subunit IIBC [K02804; EC 2.7.1.193]
LOZ86_15110: PTS transporter subunit EIIC [K02791; EC 2.7.1.199, 2.7.1.208]
LOZ86_19985: sucrose-specific PTS transporter subunit IIBC [K02810; EC 2.7.1.211]
bglF (LOZ86_12255): PTS beta-glucoside transporter subunit IIABC [K02757; EC 2.7.1.-]
LOZ86_19425: beta-glucoside-specific PTS transporter subunit IIABC [K02757; EC 2.7.1.-]
ascF (LOZ86_10720): PTS cellobiose/arbutin/salicin transporter subunit IIBC [K02753; EC 2.7.1.-]
treB (LOZ86_07820): PTS trehalose transporter subunit IIBC [K02819; EC 2.7.1.201]
treB (LOZ86_19405): PTS trehalose transporter subunit IIBC [K02819; EC 2.7.1.201]
LOZ86_01200: PTS mannitol transporter subunit IICBA [K02800; EC 2.7.1.197]
LOZ86_04480: PTS lactose/cellobiose transporter subunit IIA [K02759; EC 2.7.1.196, 2.7.1.205]
LOZ86_09380: PTS lactose/cellobiose transporter subunit IIA [K02759; EC 2.7.1.196, 2.7.1.205]
LOZ86_00070: PTS lactose/cellobiose transporter subunit IIA [K02759; EC 2.7.1.196, 2.7.1.205]
LOZ86_04495: PTS sugar transporter subunit IIB [K02760; EC 2.7.1.196, 2.7.1.205]
LOZ86_00060: PTS sugar transporter subunit IIB [K02760; EC 2.7.1.196, 2.7.1.205]
LOZ86_00190: PTS sugar transporter subunit IIB [K02760; EC 2.7.1.196, 2.7.1.205]
LOZ86_04485: PTS transporter subunit EIIC [K02761]
LOZ86_09385: PTS sugar transporter subunit IIC [K02761]
LOZ86_00065: PTS sugar transporter subunit IIC [K02761]
LOZ86_00195: PTS sugar transporter subunit IIC [K02761]
manX (LOZ86_09725): PTS mannose transporter subunit IIAB [K02794; EC 2.7.1.191]
LOZ86_09720: PTS mannose/fructose/sorbose transporter subunit IIC [K02795]
LOZ86_09715: PTS mannose transporter subunit IID [K02796]
LOZ86_17860: PTS sugar transporter subunit IIA [K02821; EC 2.7.1.194]
LOZ86_17865: PTS sugar transporter subunit IIB [K02822; EC 2.7.1.194]
LOZ86_17870: PTS ascorbate transporter subunit IIC [K03475]
fruB (LOZ86_13075): fused PTS fructose transporter subunit IIA/HPr protein [K11183; EC 2.7.1.202]
fruA (LOZ86_13065): PTS fructose transporter subunit IIBC [K02770; EC 2.7.1.202]
fruK (LOZ86_13070): 1-phosphofructokinase [K00882; EC 2.7.1.56]
ptsP (LOZ86_17125): phosphoenolpyruvate--protein phosphotransferase [K08484; EC 2.7.3.9]
npr (LOZ86_20490): PTS phosphocarrier protein NPr [K08485]
ptsN (LOZ86_20480): PTS IIA-like nitrogen regulatory protein PtsN [K02806; EC 2.7.1.-]
